Phosphotransferase system (PTS) - Pseudomonas quebecensis
KEGG pathway pqe02060
Organism: Pseudomonas quebecensis (Prokaryotes > Bacteria > other Gammaproteobacteria > Pseudomonas)
Genes are placed on KEGG's reference pathway by orthology. The organism may not use every step.
Only part of this genome's gene assignments is listed here.
Class: Environmental Information Processing > Membrane transport

The phosphoenolpyruvate (PEP)-dependent phosphotransferase system (PTS) is a major mechanism used by bacteria for uptake of carbohydrates, particularly hexoses, hexitols, and disaccharides, where the source of energy is from PEP. The PTS consists of two general components, enzyme I (EI) and histidine phosphocarrier protein (HPr), and of membrane-bound sugar specific permeases (enzymes II). Each enzyme II (EII) complex consists of one or two hydrophobic integral membrane domains (domains C and D) and two hydrophilic domains (domains A and B). EII complexes may exist as distinct proteins or as a single multidomain protein. The PTS catalyzes the uptake of carbohydrates and their conversion into their respective phosphoesters during transport. There are four successive phosphoryl transfers in the PTS. Initial autophosphorylation of EI, using PEP as a substrate, is followed by transfer of the phosphoryl group from EI to HPr. EIIA catalyzes the self-phosphoryl transfer from HPr after which the phosphoryl group is transferred to histidine or cysteine residues of EIIB. The sugar is transported through the membrane-bound EIIC and is phosphorylated by the appropriate sugar-specific EIIB.

Interactions and regulation (reference wiring, genes placed by orthology)
Key: -> activation, -| inhibition, => induced expression, =| repressed expression, --- binding, -+- dissociation, ..> indirect effect, -/- lost interaction, ... state change.
pfkB is linked to beta-D-Fructose 1,6-bisphosphate (relation type not given)
N-Acetyl-D-glucosamine is linked to nagE (relation type not given)
nagE is linked to N-Acetyl-D-glucosamine 6-phosphate (relation type not given)
Nitrogen is linked to ptsN (relation type not given)
alpha,alpha-Trehalose is linked to treP (relation type not given)
treP is linked to alpha,alpha'-Trehalose 6-phosphate (relation type not given)

Genes
pfkB (OSC50_20315): 1-phosphofructokinase [K00882; EC 2.7.1.56]
nagE (OSC50_03895): N-acetylglucosamine PTS system EIICBA or EIICB component [K02804; EC 2.7.1.193]
ptsN (OSC50_19950): nitrogen PTS system EIIA component [K02806; EC 2.7.1.-]
treP (OSC50_03830): trehalose PTS system EIIBC or EIIBCA component [K02819; EC 2.7.1.201]
ptsP (OSC50_00140): phosphotransferase system, enzyme I, PtsP [K08484; EC 2.7.3.9]
ptsP (OSC50_03845): multiphosphoryl transfer protein [K23993; EC 2.7.3.9, 2.7.1.202]
ptsP (OSC50_03900): multiphosphoryl transfer protein [K23993; EC 2.7.3.9, 2.7.1.202]
ptsP (OSC50_20320): multiphosphoryl transfer protein [K23993; EC 2.7.3.9, 2.7.1.202]
